Organism: Parashewanella curva. Proteins placed by automatic annotation (unreviewed entries).

Sub-pathway: acetyl-CoA from acetate
Step 1 of 2: acetate kinase (EC 2.7.2.1). Genes: ackA (D5018_17180, A0A3L8PWM1)
  acetate + ATP = acetyl phosphate + ADP [RHEA:11352]
Step 2 of 2: phosphate acetyltransferase (EC 2.3.1.8). Genes: D5018_17175 (A0A3L8PSS2)
  acetyl-CoA + phosphate = acetyl phosphate + CoA [RHEA:19521]

Pathway: acetyl-CoA biosynthesis (metabolic intermediate biosynthesis) in Parashewanella curva.
